Organism: Physcomitrium patens
Source: MapMan bin assignment (MapMan store resource 542)

Transcription factor (2):
pp3c2_20930v3.1, pp3c1_15680v3.1

MapMan bin: External stimuli response > symbiont > arbuscule branching
Identifier: 26.10.2
Parent bin: External stimuli response > symbiont
Child terms with annotated genes: External stimuli response > symbiont > arbuscule branching > transcription factor (RAD1) (2)
